Organism: Lentzea guizhouensis. Proteins placed by automatic annotation (unreviewed entries).

Sub-pathway: glycine from L-threonine
Step 1 of 2: L-threonine 3-dehydrogenase (EC 1.1.1.103). Genes: tdh (BBK82_14750, A0A1B2HHD2)
  L-threonine + NAD(+) = (2S)-2-amino-3-oxobutanoate + NADH + H(+) [RHEA:13161]
Step 2 of 2: glycine C-acetyltransferase (EC 2.3.1.29). Genes: kbl (BBK82_14745, A0A1B2HHD5)
  glycine + acetyl-CoA = (2S)-2-amino-3-oxobutanoate + CoA [RHEA:20736]

Pathway: L-threonine degradation via oxydo-reductase pathway (amino-acid degradation) in Lentzea guizhouensis.
